Pathway: Phenylalanine metabolism - Aromatoleum petrolei
KEGG pathway apet00360
Organism: Aromatoleum petrolei (Prokaryotes > Bacteria > Betaproteobacteria > Aromatoleum)
The steps and any description are KEGG's general ones. This genome's genes are matched to them by orthology.
Class: Metabolism > Amino acid metabolism

## Reactions
Phenylacetic acid => Phenylacetyl-CoA. ATP + Phenylacetic acid + CoA <=> AMP + Diphosphate + Phenylacetyl-CoA (R02539, EC 6.2.1.30). Catalysed by phenylacetate-CoA ligase: paaK1 (ToN1_02390), ToN1_05040, ToN1_08960, paaK2 (ToN1_28840), padJ (ToN1_39610).
Phenylacetyl-CoA => 2-(1,2-Epoxy-1,2-dihydrophenyl)acetyl-CoA. Phenylacetyl-CoA + Oxygen + NADPH + H+ <=> 2-(1,2-Epoxy-1,2-dihydrophenyl)acetyl-CoA + H2O + NADP+ (R09838, EC 1.14.13.149). Catalysed by ring-1,2-phenylacetyl-CoA epoxidase subunit PaaA: paaA1 (ToN1_02450), paaA2 (ToN1_28850); ring-1,2-phenylacetyl-CoA epoxidase subunit PaaB: paaB1 (ToN1_02440), paaB2 (ToN1_28860); ring-1,2-phenylacetyl-CoA epoxidase subunit PaaC: paaC1 (ToN1_02430).
Phenylacetyl-CoA => Phenylacetic acid. Phenylacetyl-CoA + H2O <=> Phenylacetic acid + CoA (R09840, EC 3.1.2.-). Catalysed by acyl-CoA thioesterase: paaI (ToN1_28830).
Phenylacetaldehyde <=> Phenylacetic acid. Phenylacetaldehyde + NAD+ + H2O <=> Phenylacetic acid + NADH + H+ (R02536, EC 1.2.1.39). Catalysed by phenylacetaldehyde dehydrogenase: ToN1_03920, aldA4 (ToN1_38410).
